Organism: Pedobacter miscanthi. Proteins placed by automatic annotation (unreviewed entries).

Member: apolipoprotein N-acyltransferase (EC 2.3.1.269). Genes: lnt (DRW42_16880, A0A366KW94)
  N-terminal S-1,2-diacyl-sn-glyceryl-L-cysteinyl-[lipoprotein] + a glycerophospholipid = N-acyl-S-1,2-diacyl-sn-glyceryl-L-cysteinyl-[lipoprotein] + a 2-acyl-sn-glycero-3-phospholipid + H(+) [RHEA:48228]

Pathway: lipoprotein biosynthesis (N-acyl transfer) (protein modification) in Pedobacter miscanthi.
